CTP biosynthesis via de novo pathway in Nitrospira japonica

Class: Pyrimidine metabolism. Proteins placed by automatic annotation (unreviewed entries).

Sub-pathway: UDP from UMP (UMPK route)
Step 1 of 1: UMP kinase (EC 2.7.4.22). Genes: pyrH (NSJP_3592, A0A1W1IA49)
  UMP + ATP = UDP + ADP [RHEA:24400]

Sub-pathway: CTP from UDP
Step 2 of 2: CTP synthase (glutamine hydrolyzing) (EC 6.3.4.2). Genes: pyrG (NSJP_3979, A0A1W1IAX0)
  UTP + L-glutamine + ATP + H2O = CTP + L-glutamate + ADP + phosphate + 2 H(+) [RHEA:26426]
  L-glutamine + H2O = L-glutamate + NH4(+) [RHEA:15889]
  UTP + NH4(+) + ATP = CTP + ADP + phosphate + 2 H(+) [RHEA:16597]
